Methylglyoxal degradation in Cynara cardunculus var. scolymus

Class: Secondary metabolite metabolism. Proteins placed by automatic annotation (unreviewed entries).

Sub-pathway: (R)-lactate from methylglyoxal
Step 1 of 2: lactoylglutathione lyase (EC 4.4.1.5). Genes: Ccrd_008339 (A0A103XFD1), Ccrd_021589 (A0A118JZM8), Ccrd_020488 (A0A118K0B7)
  (R)-S-lactoylglutathione = methylglyoxal + glutathione [RHEA:19069]
